# Glycosphingolipid biosynthesis - globo and isoglobo series - Callorhinchus milii (elephant shark)
KEGG pathway cmk00603
Organism: Callorhinchus milii (elephant shark) (Eukaryotes > Animals > other Vertebrates > Cartilaginous fishes)
Derived from the reference map by orthology, which does not show that the pathway is active here.
Class: Metabolism > Glycan biosynthesis and metabolism

## Reactions
* Lactosylceramide => iGb3-Cer. UDP-D-galactose + Lactosylceramide <=> UDP + iGb3-Cer (R11320, EC 2.4.1.87). Catalysed by alpha-1,3-galactosyltransferase 2: 103181344.
* iGb4-Cer => (Gal)2 (GalNAc)2 (Glc)1 (Cer)1. UDP-N-acetyl-D-galactosamine + iGb4-Cer <=> UDP + G02977 (R11322, EC 2.4.1.88). Catalysed by globoside alpha-N-acetylgalactosaminyltransferase: gbgt1l5 (103183073).
* Globoside => Globotriaosylceramide. H2O + Globoside <=> N-Acetyl-D-galactosamine + Globotriaosylceramide (R05963, EC 3.2.1.52). Catalysed by hexosaminidase: hexb (103186366).
* Globoside => Galactosylgloboside. UDP-D-galactose + Globoside <=> UDP + Galactosylgloboside (R05964, EC 2.4.1.-). Catalysed by beta-1,3-galactosyltransferase 5: 103180072, 103179993, 103179992.
* (Gal)4 (GalNAc)1 (Glc)1 (GlcNAc)1 (Cer)1 => (Gal)4 (GalNAc)1 (Glc)1 (GlcNAc)1 (LFuc)1 (Cer)1. GDP-L-fucose + G00103 <=> GDP + G00104 (R05904, EC 2.4.1.152). Catalysed by 4-galactosyl-N-acetylglucosaminide 3-alpha-L-fucosyltransferase: 103178281, fut9a (103178282).
* Galactosylgloboside => Monosialylgalactosylgloboside. CMP-N-acetylneuraminate + Galactosylgloboside <=> CMP + Monosialylgalactosylgloboside (R05967, EC 2.4.3.2). Catalysed by beta-galactoside alpha-2,3-sialyltransferase (sialyltransferase 4A): 103189009; beta-galactoside alpha-2,3-sialyltransferase (sialyltransferase 4B): st3gal2 (103186659).
* Monosialylgalactosylgloboside => V3(NeuAc)2-Gb5Cer. Monosialylgalactosylgloboside + CMP-N-acetylneuraminate <=> V3(NeuAc)2-Gb5Cer + CMP (R13175, EC 2.4.3.8). Catalysed by alpha-N-acetylneuraminate alpha-2,8-sialyltransferase (sialyltransferase 8A): st8sia1 (103181078).
* Galactosylgloboside => Globo-H. GDP-L-fucose + Galactosylgloboside <=> GDP + Globo-H (R05968, EC 2.4.1.69). Catalysed by galactoside 2-L-fucosyltransferase 1/2: 103183767, 103183768, 103183770, 103173436.
* Globoside => Forssman antigen. UDP-N-acetyl-D-galactosamine + Globoside <=> UDP + Forssman antigen (R05965, EC 2.4.1.88). Catalysed by globoside alpha-N-acetylgalactosaminyltransferase: gbgt1l5.

## Compounds on the reference map, across all species
Lactosylceramide; Globotriaosylceramide; Globoside; Forssman antigen; IV3GalNAcb-Gb4Cer; Galactosylgloboside; Monosialylgalactosylgloboside; Globo-H; V3(NeuAc)2-Gb5Cer; (Gal)3 (GalNAc)1 (Glc)1 (Neu5Ac)2 (Cer)1; (Gal)3 (GalNAc)1 (Glc)1 (GlcNAc)1 (Cer)1; (Gal)4 (GalNAc)1 (Glc)1 (GlcNAc)1 (Cer)1; (Gal)4 (GalNAc)1 (Glc)1 (GlcNAc)1 (LFuc)1 (Cer)1; GalGb3Cer; (Gal)4 (Glc)1 (Cer)1; (Gal)5 (Glc)1 (Cer)1; Disialosylglobopentaosylceramide; iGb4-Cer; iGb3-Cer; Globo-A; (Gal)2 (GalNAc)2 (Glc)1 (Cer)1; IV4-alpha-Gal-Gb4Cer; NORint; NOR2 antigen; Globo-B

## Related pathways
* Sphingolipid metabolism
